A KEGG organism pathway
Organism: Aliivibrio fischeri MJ11 (Prokaryotes > Bacteria > other Gammaproteobacteria > Aliivibrio)
Projected from a reference pathway through KEGG orthologs, so not all of it need apply to this organism.

[Reactions]
- L-Glutamate => L-Glutamyl 5-phosphate. ATP + L-Glutamate <=> ADP + L-Glutamyl 5-phosphate (R00239, EC 2.7.2.11). Catalysed by glutamate 5-kinase: proB (VFMJ11_0759).
- L-Glutamyl 5-phosphate => L-Glutamate 5-semialdehyde. L-Glutamate 5-semialdehyde + Orthophosphate + NADP+ <=> L-Glutamyl 5-phosphate + NADPH + H+ (R03313, EC 1.2.1.41). Catalysed by glutamate-5-semialdehyde dehydrogenase: proA (VFMJ11_0760).

The pathway described above: Carbapenem biosynthesis - Aliivibrio fischeri MJ11
KEGG pathway vfm00332
Class: Metabolism > Biosynthesis of other secondary metabolites
